AGORA2 Clostridium colicanis 209318, a genome-scale metabolic model of Clostridium colicanis 209318: subsystems with one or two reactions

Tryptophan metabolism
- 2 Acetyl-CoA <=> Acetoacetyl-CoA + CoA in the cytosol. Acetyl Coenzyme A C-Acetyltransferase (EC 2.3.1.9), encoded by HMPREF1092_RS10565 or HMPREF1092_RS10565.

Biotin metabolism
- Holocarboxylase (biotin covalent bound to Lys residue of apoC) + ATP + Bicarbonate => ADP + Carboxybiotin-carboxyl-carrier protein + H+ + phosphate in the cytosol. biotin-carboxyl-carrier-protein:carbon-dioxide ligase (ADP-forming), encoded by HMPREF1092_RS04125 and unknown gene and HMPREF1092_RS03285 and HMPREF1092_RS04115.

Others
- NG,NG-Dimethyl-L-arginine + H2O <=> L-citrulline + Dimethylamine in the cytosol. NG,NG-Dimethyl-L-arginine dimethylamidohydrolase (EC 3.5.3.18), encoded by HMPREF1092_RS01050.
- H2O + Peptide-L-methionine + Oxidized thioredoxin <=> Peptide-L-methionine (R)-S-oxide + Reduced thioredoxin in the cytosol. Peptide-methionine thioredoxin-disulfide S-oxidoreductase, encoded by HMPREF1092_RS03825.

Sulfur metabolism
- 3 Oxidized ferredoxin + 3 H2O + Hydrogen sulfide <=> 3 Reduced ferredoxin + 2 H+ + Sulfite in the cytosol. Sulfite reductase (ferredoxin) (EC 1.8.7.1), encoded by HMPREF1092_RS11505.
- H+ + NADPH + Oxidized thioredoxin <=> NADP+ + Reduced thioredoxin in the cytosol. Thioredoxin reductase (EC 1.8.1.9), encoded by HMPREF1092_RS11975 or HMPREF1092_RS08095.

Heparan sulfate degradation
- H2O + Lactulose => D-Fructose + D-Galactose in the cytosol. B-galactosidase (Lactulose), encoded by 999411.4.2742_12.peg.

tRNA Charging
- L-Glutamyl-tRNA(Glu) + H+ + NADPH => L-Glutamate 1-semialdehyde + NADP+ + tRNA (Glu) in the cytosol. glutamyl-tRNA reductase (EC 1.2.1.70), encoded by HMPREF1092_RS07665.
- ATP + L-glutamate + tRNA (Glu) => AMP + L-Glutamyl-tRNA(Glu) + Diphosphate in the cytosol. Glutamyl-tRNA synthetase (EC 6.1.1.17), encoded by HMPREF1092_RS11030.

Miscellaneous
- CO2 + H2O <=> H+ + Bicarbonate in the cytosol. Carboxylic Acid Dissociation (EC 4.2.1.1), no gene assigned.

Squalene and cholesterol synthesis
- Isopentenyl diphosphate <=> Dimethylallyl diphosphate in the cytosol. Isopentenyl-Diphosphate D-Isomerase (EC 5.3.3.2), encoded by HMPREF1092_RS12785.

Nitrogen metabolism
- NADH + 2 Nitric oxide + 2 O2 => H+ + NAD+ + 2 Nitrate in the cytosol. nitric oxide dioxygenase (EC 1.14.12.17), encoded by HMPREF1092_RS15255 or HMPREF1092_RS00035.
- NADPH + 2 Nitric oxide + 2 O2 => H+ + NADP+ + 2 Nitrate in the cytosol. nitric oxide dioxygenase (EC 1.14.12.17), encoded by HMPREF1092_RS00035 or HMPREF1092_RS15255.

Oxidative phosphorylation
- H2O + Diphosphate => H+ + 2 phosphate in the cytosol. Inorganic Diphosphatase (EC 3.6.1.1), encoded by HMPREF1092_RS03150 or HMPREF1092_RS07170.

Plant polysaccharide degradation
- 52 H2O + Wine rhamnogalacturonan II, MW ~ 5-10 kDa, 37% galur, 16% rmn, 3% fuc-L, 11% arab-L, 6% gal, 5% glcur, 4% 2omfuc, 3% 2omxyl, 6% ... <Preview truncated at 128 characters> => 2 2-o-methylfucose (rare sugar in rhamnogalacturonan II) + 2 2-O-methylxylose (rare sugar in rhamnogalacturonan II) + 2 3-deoxy-d-lyxo-heptulosaric acid (rare sugar in rhamnogalacturonan II) + Aceric acid (3-C-carboxy-5-deoxy-l-xylose) (rare sugar in rhamnogalacturonan II) + 3 D-Apiose (rare sugar in rhamnogalacturonan II) + 6 L-arabinose + 2 L-fucose + 3 D-Galactose + 19 D-Galacturonate + 3 D-glucuronate + 2 3-Deoxy-D-manno-2-octulosonate + 8 L-Rhamnose in the extracellular space. Rhamnogalacturonan II degradation, extracellular (EC 3.2.1.40), no gene assigned.

Selenoamino acid metabolism
- ATP + H2O + Selenide => AMP + phosphate + Selenophosphate in the cytosol. Selenophosphate Synthase (EC 2.7.9.3), encoded by HMPREF1092_RS09620.

ROS detoxification
- 2 H+ + 2 superoxide => Hydrogen peroxide + O2 in the cytosol. Superoxide Dismutase (EC 1.15.1.1), encoded by HMPREF1092_RS11015.
- Hydrogen peroxide + Reduced thioredoxin => 2 H2O + Oxidized thioredoxin in the cytosol. hydrogen peroxide reductase (thioredoxin) (EC 1.11.1.7), encoded by HMPREF1092_RS08100.

Thiamine metabolism
- ATP + L-cysteine + 1-deoxy-D-xylulose 5-phosphate + L-tyrosine => 4-Hydroxy-benzyl alcohol + 4-Methyl-5-(2-phosphoethyl)-thiazole + L-alanine + AMP + CO2 + H2O + H+ + Diphosphate in the cytosol. thiazole phosphate synthesis, encoded by unknown genes and (HMPREF1092_RS07545 or HMPREF1092_RS04165 or HMPREF1092_RS13130) and unknown gene.
- ATP + Thiamin => AMP + H+ + Thiamine diphosphate in the cytosol. Thiamin Pyrophosphokinase (Ec 2.7.6.2), encoded by HMPREF1092_RS04715.